Glycerolipid metabolism - Rhodococcus pyridinivorans SB3094
KEGG pathway rpy00561
Organism: Rhodococcus pyridinivorans SB3094 (Prokaryotes > Bacteria > Actinomycetota > Rhodococcus)
Derived from the reference map by orthology, which does not show that the pathway is active here.
Class: Metabolism > Lipid metabolism

[Reactions]
* sn-Glycerol 3-phosphate => 1-Acyl-sn-glycerol 3-phosphate. sn-Glycerol 3-phosphate + Acyl-CoA <=> 1-Acyl-sn-glycerol 3-phosphate + CoA (R00851, EC 2.3.1.15). Catalysed by glycerol-3-phosphate O-acyltransferase: Y013_20195.
* 1-Acyl-sn-glycerol 3-phosphate => Phosphatidate. Phosphatidate + CoA <=> 1-Acyl-sn-glycerol 3-phosphate + Acyl-CoA (R02241, EC 2.3.1.51). Catalysed by 1-acyl-sn-glycerol-3-phosphate acyltransferase: Y013_05885.
* 1,2-Diacyl-sn-glycerol => Triacylglycerol. Triacylglycerol + CoA <=> 1,2-Diacyl-sn-glycerol + Acyl-CoA (R02251, EC 2.3.1.20). Catalysed by wax synthase / diacylglycerol O-acyltransferase: Y013_00555, Y013_01935, Y013_05170, Y013_05450, Y013_07550, Y013_12095, Y013_16795; diacylglycerol O-acyltransferase / trehalose O-mycolyltransferase / mycolyltransferase Ag85: Y013_17435, Y013_20230.
* 1-Acylglycerol => Glycerol. 1-Acylglycerol + H2O <=> Glycerol + Fatty acid (R01351, EC 3.1.1.23). Catalysed by acylglycerol lipase: Y013_13510.
* sn-Glycerol 3-phosphate => Glycerol. sn-Glycerol 3-phosphate + H2O <=> Glycerol + Orthophosphate (R00841, EC 3.1.3.21). Catalysed by glycerol-1-phosphatase: Y013_04660.
* Glycerol => sn-Glycerol 3-phosphate. ATP + Glycerol <=> ADP + sn-Glycerol 3-phosphate (R00847, EC 2.7.1.30). Catalysed by glycerol kinase: glpK (Y013_07905).
* D-Glyceraldehyde <=> D-Glycerate. D-Glyceraldehyde + NAD+ + H2O <=> D-Glycerate + NADH + H+ (R01752, EC 1.2.1.3). Catalysed by aldehyde dehydrogenase (NAD+): Y013_11580, Y013_23855, Y013_24210.
* D-Glycerate => 2-Phospho-D-glycerate. D-Glycerate + ATP <=> 2-Phospho-D-glycerate + ADP (R08572, EC 2.7.1.165). Catalysed by glycerate 2-kinase: Y013_02475, Y013_23275, Y013_23750.
* Glycerol <=> D-Glyceraldehyde. Glycerol + NADP+ <=> D-Glyceraldehyde + NADPH + H+ (R01041, EC 1.1.1.2). Catalysed by alcohol dehydrogenase (NADP+): Y013_09745.
